Regulon: C.cajan_37896 targets (part 2 of 2)
Species: Cajanus cajan
Database: PlantRegMap
Method: promoter scan with the factor's binding motif, no further support

Genes with the motif in their promoter, continued:
C.cajan_22666 C.cajan_22667 C.cajan_22697 C.cajan_22733 C.cajan_22746 C.cajan_22748 C.cajan_22765 C.cajan_22777 C.cajan_22810 C.cajan_22839 C.cajan_22889 C.cajan_22900 C.cajan_22931 C.cajan_22947 C.cajan_22948 C.cajan_22973 C.cajan_22984 C.cajan_23004 C.cajan_23007 C.cajan_23076 C.cajan_23089 C.cajan_23093 C.cajan_23097 C.cajan_23110 C.cajan_23111
C.cajan_23118 C.cajan_23121 C.cajan_23148 C.cajan_23176 C.cajan_23207 C.cajan_23210 C.cajan_23215 C.cajan_23233 C.cajan_23252 C.cajan_23292 C.cajan_23300 C.cajan_23305 C.cajan_23309 C.cajan_23331 C.cajan_23336 C.cajan_23338 C.cajan_23378 C.cajan_23379 C.cajan_23405 C.cajan_23417 C.cajan_23436 C.cajan_23498 C.cajan_23500 C.cajan_23509 C.cajan_23520
C.cajan_23617 C.cajan_23620 C.cajan_23623 C.cajan_23670 C.cajan_23681 C.cajan_23696 C.cajan_23704 C.cajan_23719 C.cajan_23760 C.cajan_23784 C.cajan_23795 C.cajan_23833 C.cajan_23860 C.cajan_23889 C.cajan_23967 C.cajan_23994 C.cajan_24023 C.cajan_24024 C.cajan_24032 C.cajan_24047 C.cajan_24062 C.cajan_24067 C.cajan_24071 C.cajan_24091 C.cajan_24096
C.cajan_24097 C.cajan_24104 C.cajan_24108 C.cajan_24113 C.cajan_24115 C.cajan_24117 C.cajan_24133 C.cajan_24252 C.cajan_24310 C.cajan_24333 C.cajan_24359 C.cajan_24395 C.cajan_24422 C.cajan_24454 C.cajan_24473 C.cajan_24484 C.cajan_24502 C.cajan_24517 C.cajan_24521 C.cajan_24536 C.cajan_24548 C.cajan_24555 C.cajan_24591 C.cajan_24639 C.cajan_24685
C.cajan_24687 C.cajan_24698 C.cajan_24757 C.cajan_24766 C.cajan_24791 C.cajan_24794 C.cajan_24851 C.cajan_24855 C.cajan_24879 C.cajan_24882 C.cajan_24902 C.cajan_24918 C.cajan_24941 C.cajan_24942 C.cajan_24991 C.cajan_25016 C.cajan_25019 C.cajan_25020 C.cajan_25027 C.cajan_25044 C.cajan_25076 C.cajan_25077 C.cajan_25144 C.cajan_25197 C.cajan_25225
C.cajan_25243 C.cajan_25247 C.cajan_25298 C.cajan_25319 C.cajan_25322 C.cajan_25324 C.cajan_25352 C.cajan_25360 C.cajan_25385 C.cajan_25406 C.cajan_25411 C.cajan_25413 C.cajan_25414 C.cajan_25458 C.cajan_25467 C.cajan_25478 C.cajan_25482 C.cajan_25489 C.cajan_25497 C.cajan_25509 C.cajan_25513 C.cajan_25535 C.cajan_25538 C.cajan_25539 C.cajan_25549
C.cajan_25584 C.cajan_25593 C.cajan_25668 C.cajan_25720 C.cajan_25737 C.cajan_25765 C.cajan_25782 C.cajan_25796 C.cajan_25802 C.cajan_25803 C.cajan_25813 C.cajan_25825 C.cajan_25828 C.cajan_25842 C.cajan_25865 C.cajan_25905 C.cajan_25970 C.cajan_25971 C.cajan_26010 C.cajan_26022 C.cajan_26096 C.cajan_26099 C.cajan_26104 C.cajan_26110 C.cajan_26133
C.cajan_26173 C.cajan_26210 C.cajan_26226 C.cajan_26235 C.cajan_26243 C.cajan_26277 C.cajan_26305 C.cajan_26314 C.cajan_26323 C.cajan_26339 C.cajan_26354 C.cajan_26367 C.cajan_26390 C.cajan_26405 C.cajan_26415 C.cajan_26428 C.cajan_26461 C.cajan_26479 C.cajan_26500 C.cajan_26506 C.cajan_26567 C.cajan_26572 C.cajan_26589 C.cajan_26611 C.cajan_26621
C.cajan_26665 C.cajan_26687 C.cajan_26761 C.cajan_26785 C.cajan_26799 C.cajan_26823 C.cajan_26886 C.cajan_26919 C.cajan_26920 C.cajan_26923 C.cajan_26927 C.cajan_26948 C.cajan_26953 C.cajan_26957 C.cajan_26985 C.cajan_26986 C.cajan_27034 C.cajan_27043 C.cajan_27081 C.cajan_27103 C.cajan_27113 C.cajan_27125 C.cajan_27130 C.cajan_27157 C.cajan_27191
C.cajan_27197 C.cajan_27216 C.cajan_27231 C.cajan_27236 C.cajan_27238 C.cajan_27248 C.cajan_27253 C.cajan_27256 C.cajan_27266 C.cajan_27295 C.cajan_27301 C.cajan_27339 C.cajan_27343 C.cajan_27390 C.cajan_27472 C.cajan_27473 C.cajan_27479 C.cajan_27522 C.cajan_27532 C.cajan_27555 C.cajan_27570 C.cajan_27582 C.cajan_27585 C.cajan_27588 C.cajan_27597
C.cajan_27615 C.cajan_27619 C.cajan_27629 C.cajan_27634 C.cajan_27702 C.cajan_27725 C.cajan_27737 C.cajan_27765 C.cajan_27774 C.cajan_27777 C.cajan_27794 C.cajan_27803 C.cajan_27865 C.cajan_27889 C.cajan_27899 C.cajan_27927 C.cajan_27936 C.cajan_27939 C.cajan_27944 C.cajan_27975 C.cajan_28065 C.cajan_28080 C.cajan_28089 C.cajan_28100 C.cajan_28115
C.cajan_28119 C.cajan_28139 C.cajan_28144 C.cajan_28154 C.cajan_28158 C.cajan_28239 C.cajan_28300 C.cajan_28343 C.cajan_28385 C.cajan_28387 C.cajan_28392 C.cajan_28414 C.cajan_28449 C.cajan_28450 C.cajan_28451 C.cajan_28455 C.cajan_28476 C.cajan_28504 C.cajan_28507 C.cajan_28538 C.cajan_28553 C.cajan_28566 C.cajan_28593 C.cajan_28602 C.cajan_28625
C.cajan_28631 C.cajan_28651 C.cajan_28683 C.cajan_28685 C.cajan_28769 C.cajan_28836 C.cajan_28853 C.cajan_28862 C.cajan_28908 C.cajan_28913 C.cajan_28942 C.cajan_28943 C.cajan_28994 C.cajan_29022 C.cajan_29025 C.cajan_29042 C.cajan_29064 C.cajan_29084 C.cajan_29118 C.cajan_29124 C.cajan_29149 C.cajan_29159 C.cajan_29161 C.cajan_29177 C.cajan_29238
C.cajan_29247 C.cajan_29266 C.cajan_29273 C.cajan_29346 C.cajan_29395 C.cajan_29396 C.cajan_29410 C.cajan_29412 C.cajan_29420 C.cajan_29430 C.cajan_29443 C.cajan_29518 C.cajan_29532 C.cajan_29586 C.cajan_29611 C.cajan_29617 C.cajan_29643 C.cajan_29655 C.cajan_29693 C.cajan_29714 C.cajan_29774 C.cajan_29780 C.cajan_29816 C.cajan_29820 C.cajan_29833
C.cajan_29848 C.cajan_29882 C.cajan_29899 C.cajan_29942 C.cajan_29952 C.cajan_29977 C.cajan_29993 C.cajan_30011 C.cajan_30066 C.cajan_30082 C.cajan_30089 C.cajan_30104 C.cajan_30119 C.cajan_30120 C.cajan_30125 C.cajan_30127 C.cajan_30130 C.cajan_30137 C.cajan_30146 C.cajan_30219 C.cajan_30235 C.cajan_30241 C.cajan_30274 C.cajan_30296 C.cajan_30347
C.cajan_30356 C.cajan_30380 C.cajan_30389 C.cajan_30390 C.cajan_30468 C.cajan_30511 C.cajan_30520 C.cajan_30529 C.cajan_30548 C.cajan_30568 C.cajan_30594 C.cajan_30597 C.cajan_30612 C.cajan_30625 C.cajan_30676 C.cajan_30677 C.cajan_30685 C.cajan_30688 C.cajan_30695 C.cajan_30715 C.cajan_30726 C.cajan_30766 C.cajan_30844 C.cajan_30887 C.cajan_30995
C.cajan_31034 C.cajan_31036 C.cajan_31042 C.cajan_31071 C.cajan_31106 C.cajan_31115 C.cajan_31139 C.cajan_31144 C.cajan_31161 C.cajan_31209 C.cajan_31213 C.cajan_31221 C.cajan_31232 C.cajan_31234 C.cajan_31243 C.cajan_31310 C.cajan_31333 C.cajan_31342 C.cajan_31360 C.cajan_31370 C.cajan_31379 C.cajan_31389 C.cajan_31394 C.cajan_31399 C.cajan_31413
C.cajan_31423 C.cajan_31453 C.cajan_31454 C.cajan_31469 C.cajan_31495 C.cajan_31504 C.cajan_31545 C.cajan_31550 C.cajan_31555 C.cajan_31587 C.cajan_31589 C.cajan_31603 C.cajan_31623 C.cajan_31638 C.cajan_31656 C.cajan_31659 C.cajan_31681 C.cajan_31695 C.cajan_31697 C.cajan_31701 C.cajan_31777 C.cajan_31800 C.cajan_31846 C.cajan_31881 C.cajan_31923
C.cajan_31925 C.cajan_31931 C.cajan_31951 C.cajan_31978 C.cajan_31995 C.cajan_32011 C.cajan_32013 C.cajan_32022 C.cajan_32046 C.cajan_32051 C.cajan_32053 C.cajan_32076 C.cajan_32077 C.cajan_32096 C.cajan_32098 C.cajan_32103 C.cajan_32131 C.cajan_32154 C.cajan_32156 C.cajan_32161 C.cajan_32168 C.cajan_32188 C.cajan_32194 C.cajan_32260 C.cajan_32272
C.cajan_32296 C.cajan_32361 C.cajan_32376 C.cajan_32384 C.cajan_32426 C.cajan_32567 C.cajan_32574 C.cajan_32582 C.cajan_32631 C.cajan_32731 C.cajan_32732 C.cajan_32734 C.cajan_32737 C.cajan_32769 C.cajan_32783 C.cajan_32849 C.cajan_32858 C.cajan_32873 C.cajan_32874 C.cajan_32876 C.cajan_32915 C.cajan_32916 C.cajan_32936 C.cajan_32943 C.cajan_32953
C.cajan_32964 C.cajan_32967 C.cajan_32988 C.cajan_32991 C.cajan_33026 C.cajan_33065 C.cajan_33104 C.cajan_33109 C.cajan_33115 C.cajan_33161 C.cajan_33170 C.cajan_33195 C.cajan_33218 C.cajan_33237 C.cajan_33271 C.cajan_33301 C.cajan_33332 C.cajan_33343 C.cajan_33372 C.cajan_33421 C.cajan_33492 C.cajan_33494 C.cajan_33559 C.cajan_33564 C.cajan_33590
C.cajan_33601 C.cajan_33624 C.cajan_33708 C.cajan_33711 C.cajan_33726 C.cajan_33737 C.cajan_33808 C.cajan_33882 C.cajan_33895 C.cajan_33920 C.cajan_33968 C.cajan_33970 C.cajan_33983 C.cajan_33991 C.cajan_34003 C.cajan_34013 C.cajan_34040 C.cajan_34057 C.cajan_34113 C.cajan_34118 C.cajan_34120 C.cajan_34121 C.cajan_34182 C.cajan_34219 C.cajan_34221
C.cajan_34225 C.cajan_34340 C.cajan_34357 C.cajan_34363 C.cajan_34408 C.cajan_34462 C.cajan_34476 C.cajan_34540 C.cajan_34550 C.cajan_34563 C.cajan_34592 C.cajan_34593 C.cajan_34597 C.cajan_34622 C.cajan_34627 C.cajan_34649 C.cajan_34656 C.cajan_34660 C.cajan_34668 C.cajan_34687 C.cajan_34688 C.cajan_34700 C.cajan_34754 C.cajan_34761 C.cajan_34765
C.cajan_34777 C.cajan_34818 C.cajan_34871 C.cajan_34905 C.cajan_34950 C.cajan_34952 C.cajan_34972 C.cajan_34977 C.cajan_34997 C.cajan_35042 C.cajan_35047 C.cajan_35065 C.cajan_35125 C.cajan_35195 C.cajan_35236 C.cajan_35267 C.cajan_35271 C.cajan_35278 C.cajan_35315 C.cajan_35318 C.cajan_35351 C.cajan_35363 C.cajan_35382 C.cajan_35404 C.cajan_35412
C.cajan_35452 C.cajan_35473 C.cajan_35495 C.cajan_35497 C.cajan_35535 C.cajan_35622 C.cajan_35631 C.cajan_35656 C.cajan_35698 C.cajan_35759 C.cajan_35760 C.cajan_35943 C.cajan_35997 C.cajan_36034 C.cajan_36046 C.cajan_36094 C.cajan_36098 C.cajan_36117 C.cajan_36127 C.cajan_36140 C.cajan_36151 C.cajan_36176 C.cajan_36198 C.cajan_36256 C.cajan_36258
C.cajan_36267 C.cajan_36276 C.cajan_36289 C.cajan_36339 C.cajan_36374 C.cajan_36387 C.cajan_36457 C.cajan_36478 C.cajan_36530 C.cajan_36553 C.cajan_36573 C.cajan_36655 C.cajan_36660 C.cajan_36693 C.cajan_36792 C.cajan_36795 C.cajan_36811 C.cajan_36823 C.cajan_36838 C.cajan_36843 C.cajan_36907 C.cajan_36949 C.cajan_36952 C.cajan_36966 C.cajan_36976
C.cajan_36979 C.cajan_36983 C.cajan_37006 C.cajan_37014 C.cajan_37015 C.cajan_37082 C.cajan_37141 C.cajan_37146 C.cajan_37149 C.cajan_37197 C.cajan_37208 C.cajan_37212 C.cajan_37213 C.cajan_37225 C.cajan_37262 C.cajan_37281 C.cajan_37324 C.cajan_37337 C.cajan_37354 C.cajan_37389 C.cajan_37394 C.cajan_37478 C.cajan_37508 C.cajan_37518 C.cajan_37528
C.cajan_37563 C.cajan_37575 C.cajan_37665 C.cajan_37671 C.cajan_37699 C.cajan_37731 C.cajan_37732 C.cajan_37750 C.cajan_37769 C.cajan_37786 C.cajan_37808 C.cajan_37850 C.cajan_37858 C.cajan_37872 C.cajan_37901 C.cajan_37903 C.cajan_37921 C.cajan_37934 C.cajan_38051 C.cajan_38099 C.cajan_38151 C.cajan_38186 C.cajan_38191 C.cajan_38206 C.cajan_38219
C.cajan_38223 C.cajan_38233 C.cajan_38274 C.cajan_38295 C.cajan_38312 C.cajan_38380 C.cajan_38409 C.cajan_38414 C.cajan_38416 C.cajan_38427 C.cajan_38449 C.cajan_38455 C.cajan_38504 C.cajan_38565 C.cajan_38571 C.cajan_38583 C.cajan_38603 C.cajan_38619 C.cajan_38637 C.cajan_38638 C.cajan_38644 C.cajan_38692 C.cajan_38734 C.cajan_38755 C.cajan_38797
C.cajan_38808 C.cajan_38840 C.cajan_38844 C.cajan_38878 C.cajan_38885 C.cajan_38914 C.cajan_38921 C.cajan_38927 C.cajan_38957 C.cajan_38973 C.cajan_38978 C.cajan_38993 C.cajan_38994 C.cajan_39029 C.cajan_39068 C.cajan_39111 C.cajan_39136 C.cajan_39176 C.cajan_39202 C.cajan_39249 C.cajan_39256 C.cajan_39287 C.cajan_39333 C.cajan_39357 C.cajan_39366
C.cajan_39399 C.cajan_39405 C.cajan_39410 C.cajan_39413 C.cajan_39492 C.cajan_39495 C.cajan_39535 C.cajan_39542 C.cajan_39576 C.cajan_39647 C.cajan_39685 C.cajan_39687 C.cajan_39692 C.cajan_39719 C.cajan_39724 C.cajan_39730 C.cajan_39736 C.cajan_39739 C.cajan_39782 C.cajan_39787 C.cajan_39789 C.cajan_39893 C.cajan_39922 C.cajan_39925 C.cajan_39933
C.cajan_39950 C.cajan_40013 C.cajan_40028 C.cajan_40047 C.cajan_40070 C.cajan_40102 C.cajan_40134 C.cajan_40237 C.cajan_40254 C.cajan_40255 C.cajan_40256 C.cajan_40270 C.cajan_40294 C.cajan_40311 C.cajan_40321 C.cajan_40338 C.cajan_40353 C.cajan_40386 C.cajan_40392 C.cajan_40411 C.cajan_40427 C.cajan_40429 C.cajan_40440 C.cajan_40473 C.cajan_40496
C.cajan_40499 C.cajan_40551 C.cajan_40591 C.cajan_40602 C.cajan_40626 C.cajan_40675 C.cajan_40757 C.cajan_40760 C.cajan_40783 C.cajan_40790 C.cajan_40893 C.cajan_40931 C.cajan_40934 C.cajan_40962 C.cajan_40968 C.cajan_41016 C.cajan_41038 C.cajan_41056 C.cajan_41125 C.cajan_41126 C.cajan_41171 C.cajan_41179 C.cajan_41188 C.cajan_41189 C.cajan_41208
C.cajan_41209 C.cajan_41237 C.cajan_41239 C.cajan_41241 C.cajan_41256 C.cajan_41279 C.cajan_41310 C.cajan_41365 C.cajan_41371 C.cajan_41374 C.cajan_41375 C.cajan_41378 C.cajan_41412 C.cajan_41421 C.cajan_41428 C.cajan_41436 C.cajan_41448 C.cajan_41462 C.cajan_41523 C.cajan_41526 C.cajan_41533 C.cajan_41578 C.cajan_41588 C.cajan_41593 C.cajan_41603
C.cajan_41604 C.cajan_41613 C.cajan_41614 C.cajan_41648 C.cajan_41674 C.cajan_41728 C.cajan_41794 C.cajan_41797 C.cajan_41815 C.cajan_41846 C.cajan_41887 C.cajan_41905 C.cajan_41949 C.cajan_41955 C.cajan_41980 C.cajan_42063 C.cajan_42065 C.cajan_42150 C.cajan_42164 C.cajan_42207 C.cajan_42274 C.cajan_42312 C.cajan_42335 C.cajan_42351 C.cajan_42378
C.cajan_42401 C.cajan_42406 C.cajan_42428 C.cajan_42438 C.cajan_42442 C.cajan_42480 C.cajan_42508 C.cajan_42543 C.cajan_42560 C.cajan_42566 C.cajan_42567 C.cajan_42571 C.cajan_42573 C.cajan_42588 C.cajan_42611 C.cajan_42668 C.cajan_42688 C.cajan_42719 C.cajan_42727 C.cajan_42747 C.cajan_42751 C.cajan_42756 C.cajan_42778 C.cajan_42794 C.cajan_42803
C.cajan_42805 C.cajan_42814 C.cajan_42834 C.cajan_42841 C.cajan_42896 C.cajan_42939 C.cajan_43042 C.cajan_43060 C.cajan_43062 C.cajan_43075 C.cajan_43108 C.cajan_43120 C.cajan_43125 C.cajan_43150 C.cajan_43188 C.cajan_43200 C.cajan_43202 C.cajan_43264 C.cajan_43344 C.cajan_43346 C.cajan_43350 C.cajan_43397 C.cajan_43406 C.cajan_43407 C.cajan_43410
C.cajan_43415 C.cajan_43418 C.cajan_43445 C.cajan_43465 C.cajan_43506 C.cajan_43509 C.cajan_43531 C.cajan_43533 C.cajan_43542 C.cajan_43579 C.cajan_43604 C.cajan_43606 C.cajan_43609 C.cajan_43653 C.cajan_43698 C.cajan_43745 C.cajan_43757 C.cajan_43857 C.cajan_43877 C.cajan_43903 C.cajan_43926 C.cajan_43960 C.cajan_43999 C.cajan_44008 C.cajan_44028
C.cajan_44031 C.cajan_44037 C.cajan_44039 C.cajan_44042 C.cajan_44046 C.cajan_44053 C.cajan_44057 C.cajan_44068 C.cajan_44105 C.cajan_44123 C.cajan_44147 C.cajan_44154 C.cajan_44170 C.cajan_44175 C.cajan_44207 C.cajan_44229 C.cajan_44241 C.cajan_44287 C.cajan_44357 C.cajan_44364 C.cajan_44366 C.cajan_44377 C.cajan_44387 C.cajan_44411 C.cajan_44429
C.cajan_44436 C.cajan_44445 C.cajan_44500 C.cajan_44509 C.cajan_44534 C.cajan_44557 C.cajan_44576 C.cajan_44601 C.cajan_44654 C.cajan_44684 C.cajan_44717 C.cajan_44772 C.cajan_44779 C.cajan_44832 C.cajan_44836 C.cajan_44854 C.cajan_44855 C.cajan_44884 C.cajan_44898 C.cajan_44970 C.cajan_44992 C.cajan_44993 C.cajan_45106 C.cajan_45122 C.cajan_45187
C.cajan_45198 C.cajan_45200 C.cajan_45203 C.cajan_45212 C.cajan_45216 C.cajan_45227 C.cajan_45385 C.cajan_45402 C.cajan_45439 C.cajan_45508 C.cajan_45522 C.cajan_45560 C.cajan_45621 C.cajan_45636 C.cajan_45702 C.cajan_45771 C.cajan_45784 C.cajan_45795 C.cajan_45796 C.cajan_45818 C.cajan_45825 C.cajan_45853 C.cajan_45911 C.cajan_45928 C.cajan_46025
C.cajan_46061 C.cajan_46098 C.cajan_46132 C.cajan_46188 C.cajan_46195 C.cajan_46209 C.cajan_46229 C.cajan_46287 C.cajan_46318 C.cajan_46353 C.cajan_46382 C.cajan_46487 C.cajan_46504 C.cajan_46545 C.cajan_46556 C.cajan_46575 C.cajan_46585 C.cajan_46587 C.cajan_46588 C.cajan_46591 C.cajan_46609 C.cajan_46611 C.cajan_46634 C.cajan_46652 C.cajan_46655
C.cajan_46692 C.cajan_46772 C.cajan_46822 C.cajan_46848 C.cajan_46873 C.cajan_46912 C.cajan_46932 C.cajan_46956 C.cajan_46984 C.cajan_47044 C.cajan_47049 C.cajan_47050 C.cajan_47054 C.cajan_47059 C.cajan_47074 C.cajan_47113 C.cajan_47133 C.cajan_47145 C.cajan_47152 C.cajan_47188 C.cajan_47211 C.cajan_47268 C.cajan_47303 C.cajan_47316 C.cajan_47318
C.cajan_47354 C.cajan_47360 C.cajan_47370 C.cajan_47476 C.cajan_47491 C.cajan_47501 C.cajan_47509 C.cajan_47514 C.cajan_47521 C.cajan_47583 C.cajan_47590 C.cajan_47605 C.cajan_47635 C.cajan_47644 C.cajan_47691 C.cajan_47698 C.cajan_47711 C.cajan_47730 C.cajan_47731 C.cajan_47746 C.cajan_47765 C.cajan_47847 C.cajan_47948 C.cajan_47951 C.cajan_47956
C.cajan_48000 C.cajan_48093 C.cajan_48161 C.cajan_48201 C.cajan_48210 C.cajan_48219 C.cajan_48226 C.cajan_48236 C.cajan_48243 C.cajan_48287 C.cajan_48329 C.cajan_48349 C.cajan_48383 C.cajan_48398 C.cajan_48430 C.cajan_48435 C.cajan_48439 C.cajan_48444 C.cajan_48471 C.cajan_48488 C.cajan_48539 C.cajan_48616 C.cajan_48680
